spermine and spermidine degradation III

Organism: Cannabis sativa Purple Kush
Source: Csativa_pkCyc enzyme list, placed on PMN pathways by enzyme name (computationally predicted pathway/genome database)

Identifier: PWY-6441
Synonyms: polyamine degradation III
Pathway class: Spermine and Spermidine Degradation
Evidence in the reference record: computational

Summary (from the reference record of this pathway):
General Background Polyamines are widespread in both prokaryotes and eukaryotes, with spermine, spermidine, and putrescine being the most abundant ones. Polyamines play important roles in cell growth and differentiation, in responses to abiotic stress such as potassium deficiency, osmotic shock, drought and salt stress, and in plant-pathogen interactions. In plants, polyamines can be degraded via two routes, the so-called terminal catabolic pathway and the back-conversion pathway. In both cases, H2O2 was produced as a by-product. In the terminal catabolic pathway, plant apoplastic polyamine oxidases (PAOs) oxidize spermine and spermidine to 1,3-diaminopropane, H2O2 and the corresponding aminoaldehydes. These compounds cannot be converted directly to other polyamines. Therefore, this route is referred to as the terminal catabolic pathway [PMID 16406305]. In the back-conversion pathway, polyamines are interconverted. The peroxisome-localized PAOs oxidize spermine to spermidine, and consequently oxidize spermidine to putrescine [PMID 18583528]. Putrescine can be further degraded by putrescine oxidase (see putrescine degradation IV). About This Pathway In the back-conversion pathway, unlike in mammals where acetyl-derivatives of spermine and spemidine are the best substrates of PAOs, the plant PAOs characterized so far act much better on spermine and/or spermidine than their acetyl-derivatives [PMID 18583528, 18703589, 16778015].

Reactions in order:
1. spermine + dioxygen + H2O => spermidine + 3-aminopropanal + hydrogen peroxide (EC 1.5.3.17, 1.5.3.16; RXN-9015)
   enzyme: spermine oxidase, encoded by PK15125.1, PK19118.1, PK11476.1, PK02758.1, PK16060.1, PK08032.1, PK16170.1
2. spermidine + dioxygen + H2O => putrescine + 3-aminopropanal + hydrogen peroxide (EC 1.5.3.17; RXN-12089)
   enzyme: spermidine oxidase, encoded by PK15125.1, PK19118.1, PK11476.1, PK02758.1, PK16060.1, PK08032.1, PK16170.1

Genes (7): PK15125.1, PK19118.1, PK11476.1, PK02758.1, PK16060.1, PK08032.1, PK16170.1
